Organism: Lachnellula willkommii. Proteins placed by automatic annotation (unreviewed entries).

Member: triose-phosphate isomerase (EC 5.3.1.1). Genes: TPI1 (LAWI1_G007299, A0A559M125)
  D-glyceraldehyde 3-phosphate = dihydroxyacetone phosphate [RHEA:18585]
Member: phosphoenolpyruvate carboxykinase (ATP) (EC 4.1.1.49). Genes: acuF (LAWI1_G007212, A0A559M4I6)
  oxaloacetate + ATP = phosphoenolpyruvate + ADP + CO2 [RHEA:18617]
Member: pyruvate carboxylase (EC 6.4.1.1). Genes: pyc_0 (LAWI1_G005059, A0A559M7J8)
  hydrogencarbonate + pyruvate + ATP = oxaloacetate + ADP + phosphate + H(+) [RHEA:20844]

Pathway: gluconeogenesis (carbohydrate biosynthesis) in Lachnellula willkommii.
